7,8-dihydroneopterin triphosphate biosynthesis in Mycobacterium talmoniae

Class: Cofactor biosynthesis. Proteins placed by automatic annotation (unreviewed entries).

Sub-pathway: 7,8-dihydroneopterin triphosphate from GTP
Step 1 of 1: GTP cyclohydrolase I (EC 3.5.4.16). Genes: folE (BKN37_14370, A0A1S1NL85)
  GTP + H2O = 7,8-dihydroneopterin 3'-triphosphate + formate + H(+) [RHEA:17473]
